Organism: Azospirillum griseum. Proteins placed by automatic annotation (unreviewed entries).

Sub-pathway: 7,8-dihydroneopterin triphosphate from GTP
Step 1 of 1: GTP cyclohydrolase I (EC 3.5.4.16). Genes: folE (EJ903_07280, A0A3S0JJS5)
  GTP + H2O = 7,8-dihydroneopterin 3'-triphosphate + formate + H(+) [RHEA:17473]

Pathway: 7,8-dihydroneopterin triphosphate biosynthesis (cofactor biosynthesis) in Azospirillum griseum.
